Carnitine biosynthesis in Setophaga kirtlandii

Class: Amine and polyamine biosynthesis. Proteins placed by automatic annotation (unreviewed entries).

Member: trimethyllysine dioxygenase (EC 1.14.11.8). Genes: Tmlhe (SETKIR_R05445, A0A7L0QE66)
  N(6),N(6),N(6)-trimethyl-L-lysine + 2-oxoglutarate + O2 = (3S)-3-hydroxy-N(6),N(6),N(6)-trimethyl-L-lysine + succinate + CO2 [RHEA:14181]
Member: gamma-butyrobetaine dioxygenase (EC 1.14.11.1). Genes: Bbox1 (SETKIR_R11177, A0A7L0QNV1)
  4-(trimethylamino)butanoate + 2-oxoglutarate + O2 = carnitine + succinate + CO2 [RHEA:24028]
